Organism: Polymorphobacter megasporae PAMC 29362, genome GCF_018982885.2 (Alphaproteobacteria); 2 of 11 orthologous groups of one pathway present.

- NrdB, Ribonucleotide reductase beta subunit (COG0208; EC 1.17.4.1): KTC28_RS14890 (WP_216707923.1, 351 aa)
  a 2'-deoxyribonucleoside 5'-diphosphate + [thioredoxin]-disulfide + H2O = a ribonucleoside 5'-diphosphate + [thioredoxin]-dithiol
- NrdA, Ribonucleotide reductase alpha subunit (COG0209; EC 1.17.4.1): KTC28_RS14895 (WP_216708167.1, 641 aa)
  a 2'-deoxyribonucleoside 5'-diphosphate + [thioredoxin]-disulfide + H2O = a ribonucleoside 5'-diphosphate + [thioredoxin]-dithiol
Not found in this genome: Cdd (COG0295), SsnA (COG0402), Upp (COG0035), PyrR (COG2065), Udk (COG0572), DeoA (COG0213), Tdk (COG1435), Udp (COG2820), URH1 (COG1957)

Pathway or system: Pyrimidine salvage.
